Pathway: Citrate cycle (TCA cycle) - Candidatus Woesearchaeota archaeon NC_groundwater_85_Ag_S-0.1um_31_13
KEGG pathway war00020
Organism: Candidatus Woesearchaeota archaeon NC_groundwater_85_Ag_S-0.1um_31_13 (Prokaryotes > Archaea > Woesearchaeota > unclassified Woesearchaeota)
Derived from the reference map by orthology, which does not show that the pathway is active here.
Only part of this genome's gene assignments is listed here.
Class: Metabolism > Carbohydrate metabolism

The citrate cycle (TCA cycle, Krebs cycle) is an important aerobic pathway for the final steps of the oxidation of carbohydrates and fatty acids. The cycle starts with acetyl-CoA, the activated form of acetate, derived from glycolysis and pyruvate oxidation for carbohydrates and from beta oxidation of fatty acids. The two-carbon acetyl group in acetyl-CoA is transferred to the four-carbon compound of oxaloacetate to form the six-carbon compound of citrate. In a series of reactions two carbons in citrate are oxidized to CO2 and the reaction pathway supplies NADH for use in the oxidative phosphorylation and other metabolic processes. The pathway also supplies important precursor metabolites including 2-oxoglutarate. At the end of the cycle the remaining four-carbon part is transformed back to oxaloacetate. According to the genome sequence data, many organisms seem to lack genes for the full cycle, but contain genes for specific segments.

Reactions:
  Pyruvate + Thiamin diphosphate => 2-(alpha-Hydroxyethyl)thiamine diphosphate. Pyruvate + Thiamin diphosphate <=> 2-(alpha-Hydroxyethyl)thiamine diphosphate + CO2 (R00014, EC 1.2.4.1). Catalysed by pyruvate dehydrogenase E1 component subunit alpha: pdhA (HYS32_00685).
  2-(alpha-Hydroxyethyl)thiamine diphosphate + Enzyme N6-(lipoyl)lysine <=> [Dihydrolipoyllysine-residue acetyltransferase] S-acetyldihydrolipoyllysine + Thiamin diphosphate (R03270, EC 1.2.4.1). Catalysed by pyruvate dehydrogenase E1 component subunit alpha: pdhA.
  [Dihydrolipoyllysine-residue acetyltransferase] S-acetyldihydrolipoyllysine <=> Acetyl-CoA + Enzyme N6-(dihydrolipoyl)lysine. Acetyl-CoA + Enzyme N6-(dihydrolipoyl)lysine <=> CoA + [Dihydrolipoyllysine-residue acetyltransferase] S-acetyldihydrolipoyllysine (R02569, EC 2.3.1.12). Catalysed by pyruvate dehydrogenase E2 component (dihydrolipoyllysine-residue acetyltransferase): HYS32_00705.
